Organism: Lampropedia aestuarii. Proteins placed by automatic annotation (unreviewed entries).

Sub-pathway: L-cysteine from L-serine
Step 2 of 2: cysteine synthase (EC 2.5.1.47). Genes: cysM (E8K88_06465, A0A4S5BPI7), cysK (E8K88_05595, A0A4S5BQC3)
  O-acetyl-L-serine + hydrogen sulfide = L-cysteine + acetate [RHEA:14829]

Pathway: L-cysteine biosynthesis (amino-acid biosynthesis) in Lampropedia aestuarii.
